MapMan bin: Solute transport > carrier-mediated transport > MOP superfamily > MATE family > metabolite transporter (DTX)
Species: Quercus lobata
Database: MapMan bin assignment (PLAZA 5.0)
Identifier: 24.2.4.1.1
Parent bin: Solute transport > carrier-mediated transport > MOP superfamily > MATE family

Genes assigned to this bin (77):
- DTX35 (detoxifying efflux carrier 35)
- LOC115954154 (protein DETOXIFICATION 22-like)
- LOC115957315 (protein DETOXIFICATION 19-like)
- LOC115962700 (protein DETOXIFICATION 16-like)
- LOC115963017 (protein DETOXIFICATION 27-like)
- LOC115971805 (MATE efflux family protein)
- LOC115973578 (protein DETOXIFICATION 27-like)
- LOC115973651 (protein DETOXIFICATION 27-like)
- LOC115974168 (protein DETOXIFICATION 27-like)
- LOC115974268 (MATE efflux family protein)
- LOC115974483 (protein DETOXIFICATION 16-like)
- LOC115974607 (protein DETOXIFICATION 12-like)
- LOC115974658 (protein DETOXIFICATION 12-like)
- LOC115974945 (protein DETOXIFICATION 27-like)
- LOC115975428 (MATE efflux family protein)
- LOC115975624 (protein DETOXIFICATION 51-like)
- LOC115975749 (protein DETOXIFICATION 7-like)
- LOC115977386 (protein DETOXIFICATION 16-like)
- LOC115978023 (protein DETOXIFICATION 27-like)
- LOC115982474 (protein DETOXIFICATION 29-like)
- LOC115982476 (protein DETOXIFICATION 29-like)
- LOC115987075 (protein DETOXIFICATION 41-like)
- LOC115987596 (protein DETOXIFICATION 41-like)
- LOC115991589 (protein DETOXIFICATION 40-like)
- LOC115993098 (protein DETOXIFICATION 40-like)
- LOC115995227 (protein DETOXIFICATION 14-like)
- LOC115995374 (protein DETOXIFICATION 27-like)
- QL01p002875
- QL01p002890
- QL01p002932
- QL01p002949
- QL01p002968
- QL01p002979
- QL01p002988
- QL01p004738
- QL02p002019
- QL02p002150
- QL02p049914
- QL02p086737
- QL02p096941
- QL03p058257
- QL03p058273
- QL03p058281
- QL03p058296
- QL04p045547
- QL04p054057
- QL05p073412
- QL05p073623
- QL05p073654
- QL06p010128
- QL06p012189
- QL06p047712
- QL06p047772
- QL06p047780
- QL07p016033
- QL07p016051
- QL07p016064
- QL07p016202
- QL07p016219
- QL07p016268
- QL07p032455
- QL08p022270
- QL08p022286
- QL08p033169
- QL08p033174
- QL08p064621
- QL09p002233
- QL09p015966
- QL10p027259
- QL10p027278
- QL10p027283
- QL10p053976
- QL10p061985
- QL12p015442
- QL12p015452
- QL93p1961_0047
- ZF14 (MATE efflux family protein)
